Organism: Avena sativa

Inferred computationally, by protein orthology, from the curated rice pathway; names of forms and residue numbers follow that pathway's proteins.

Steps in order:

(1) GDP-mannose 4,6-dehydratase
Equation: GDP-Man [cytosol] -> H2O [cytosol] + GDP-4-dehydro-6-deoxy-D-mannose [cytoplasm]
Catalysed by: GDP-mannose 4,6-dehydratase [Golgi membrane], GDP-mannose 4,6-dehydratase activity (EC 4.2.1.47)
Where:
  GDP-Man = GDP-alpha-D-mannose(2-)
  GDP-4-dehydro-6-deoxy-D-mannose = GDP-4-dehydro-6-deoxy-alpha-D-mannose
  GDP-mannose 4,6-dehydratase = any of Homologues of UDP-glucuronate 4-epimerase (LOC_OS09G32670.1), Homologues of NAD dependent epimerase/dehydratase family domain containing protein (LOC_OS04G52730.1), Homologues of GDP-mannose 4,6 dehydratase 2 (LOC_OS06G04620.1), Homologues of UDP-glucuronate 4-epimerase (LOC_OS02G54890.1), Homologues of NAD dependent epimerase/dehydratase family protein (LOC_OS08G03570.1), Homologues of NAD dependent epimerase/dehydratase family domain containing protein (LOC_OS03G16980.1), Homologues of UDP-glucuronate 4-epimerase (LOC_OS03G14540.1), Homologues of UEL-1
  Homologues of UDP-glucuronate 4-epimerase (LOC_OS09G32670.1) = any of AVESA.00001b.r3.5Ag0002865, AVESA.00001b.r3.5Dg0002379, AVESA.00001b.r3.5Cg0002481
  Homologues of NAD dependent epimerase/dehydratase family domain containing protein (LOC_OS04G52730.1) = any of AVESA.00001b.r3.2Cg0002787, AVESA.00001b.r3.2Dg0002018, AVESA.00001b.r3.2Ag0002095
  Homologues of GDP-mannose 4,6 dehydratase 2 (LOC_OS06G04620.1) = any of AVESA.00001b.r3.7Ag0000726, AVESA.00001b.r3.7Dg0003420, AVESA.00001b.r3.7Dg0003419, AVESA.00001b.r3.5Cg0003219
  Homologues of UDP-glucuronate 4-epimerase (LOC_OS02G54890.1) = any of AVESA.00001b.r3.6Cg0000881, AVESA.00001b.r3.6Ag0001885
  Homologues of NAD dependent epimerase/dehydratase family protein (LOC_OS08G03570.1) = any of AVESA.00001b.r3.7Ag0002630, AVESA.00001b.r3.4Cg0001991, AVESA.00001b.r3.7Dg0001638
  Homologues of NAD dependent epimerase/dehydratase family domain containing protein (LOC_OS03G16980.1) = any of AVESA.00001b.r3.5Ag0000416, AVESA.00001b.r3.5Dg0000031, AVESA.00001b.r3.4Cg0003375
  Homologues of UDP-glucuronate 4-epimerase (LOC_OS03G14540.1) = any of AVESA.00001b.r3.1Dg0002874, AVESA.00001b.r3.5Ag0000288, AVESA.00001b.r3.4Cg0003526
  Homologues of UEL-1 = any of AVESA.00001b.r3.2Ag0000723, AVESA.00001b.r3.2Dg0003277, AVESA.00001b.r3.2Cg0001405
Next: step 2

(2) GDP-L-fucose synthase
Equation: NADPH [cytosol] + GDP-4-dehydro-6-deoxy-D-mannose [cytoplasm] -> NADP+ [cytosol] + GDP-Fuc [cytosol]
Catalysed by: Homologues of synthase (LOC_OS06G44270.1) [cytosol], GDP-L-fucose synthase activity (EC 1.1.1.271)
Where:
  GDP-Fuc = GDP-L-fucose
  Homologues of synthase (LOC_OS06G44270.1) = any of AVESA.00001b.r3.7Dg0002616, AVESA.00001b.r3.6Cg0000179, AVESA.00001b.r3.7Dg0002985

Members (27): AVESA.00001b.r3.1Dg0002874, AVESA.00001b.r3.2Ag0000723, AVESA.00001b.r3.2Ag0002095, AVESA.00001b.r3.2Cg0001405, AVESA.00001b.r3.2Cg0002787, AVESA.00001b.r3.2Dg0002018, AVESA.00001b.r3.2Dg0003277, AVESA.00001b.r3.4Cg0001991, AVESA.00001b.r3.4Cg0003375, AVESA.00001b.r3.4Cg0003526, AVESA.00001b.r3.5Ag0000288, AVESA.00001b.r3.5Ag0000416, AVESA.00001b.r3.5Ag0002865, AVESA.00001b.r3.5Cg0002481, AVESA.00001b.r3.5Cg0003219, AVESA.00001b.r3.5Dg0000031, AVESA.00001b.r3.5Dg0002379, AVESA.00001b.r3.6Ag0001885, AVESA.00001b.r3.6Cg0000179, AVESA.00001b.r3.6Cg0000881, AVESA.00001b.r3.7Ag0000726, AVESA.00001b.r3.7Ag0002630, AVESA.00001b.r3.7Dg0001638, AVESA.00001b.r3.7Dg0002616, AVESA.00001b.r3.7Dg0002985, AVESA.00001b.r3.7Dg0003419, AVESA.00001b.r3.7Dg0003420

These steps make up the pathway: GDP-L-fucose biosynthesis I (from GDP-D-mannose)
Plant Reactome R-ASA-1119620

Part of: Carbohydrate metabolism